# Biosynthesis of various plant secondary metabolites - Cellulomonas chengniuliangii
KEGG pathway cche00999
Organism: Cellulomonas chengniuliangii (Prokaryotes > Bacteria > Actinomycetota > Cellulomonas)
Derived from the reference map by orthology, which does not show that the pathway is active here.
Class: Metabolism > Biosynthesis of other secondary metabolites

Reactions
  L-Methionine => S-Adenosyl-L-methionine. Orthophosphate + Diphosphate + S-Adenosyl-L-methionine <=> ATP + L-Methionine + H2O (R00177, EC 2.5.1.6). Catalysed by S-adenosylmethionine synthetase: metK (NP064_08065).
  cis-beta-D-Glucosyl-2-hydroxycinnamate => cis-2-Hydroxycinnamate. cis-beta-D-Glucosyl-2-hydroxycinnamate + H2O <=> cis-2-Hydroxycinnamate + D-Glucose (R04998, EC 3.2.1.21). Catalysed by beta-glucosidase: NP064_00935, NP064_03895, NP064_04880, NP064_16210; beta-glucosidase: NP064_04915.
